A KEGG organism pathway
Organism: Eshraghiella crossota (Prokaryotes > Bacteria > Clostridia > Eshraghiella)
The steps and any description are KEGG's general ones. This genome's genes are matched to them by orthology.

[Reactions]
  L-Glutamate => L-Glutamyl 5-phosphate. ATP + L-Glutamate <=> ADP + L-Glutamyl 5-phosphate (R00239, EC 2.7.2.11). Catalysed by glutamate 5-kinase: proB (NQ527_06295).
  L-Glutamyl 5-phosphate => L-Glutamate 5-semialdehyde. L-Glutamate 5-semialdehyde + Orthophosphate + NADP+ <=> L-Glutamyl 5-phosphate + NADPH + H+ (R03313, EC 1.2.1.41). Catalysed by glutamate-5-semialdehyde dehydrogenase: NQ527_06310.

This pathway is Carbapenem biosynthesis - Eshraghiella crossota.
KEGG pathway bcro00332
Class: Metabolism > Biosynthesis of other secondary metabolites
